Lipid metabolism > fatty acid biosynthesis > citrate shuttle > MPC pyruvate carrier complex > component MPC1
Gossypium hirsutum, MapMan bin assignment (PLAZA 5.0)

Identifier: 5.1.1.5.1
Parent bin: Lipid metabolism > fatty acid biosynthesis > citrate shuttle > MPC pyruvate carrier complex

Genes assigned to this bin (7):
Gohir.A07G052600, Gohir.A09G246300, Gohir.A11G064600, Gohir.D07G057000, Gohir.D09G246900, Gohir.D11G068900, Gohir.D13G181600
